Regulation of lemma joint development and leaf angle by cytokinin

Organism: Triticum aestivum
Source: Plant Reactome R-TAE-9828944; GO: gravitropism (GO:0009630)

Inferred computationally, by protein orthology, from the curated rice pathway; names of forms and residue numbers follow that pathway's proteins.

Part of: Shoot gravitropism: development, growth, and architecture of shoot in response to gravity

Steps (the source gives no order):

Step 1. Degradation of isopentenyladenine
Inputs: H+ + H2O + FAD + isopentenyladenine
Outputs: FADH2 + 3-methyl-2-butenal + Adenine
Compartment: endoplasmic reticulum lumen
Enzyme or catalyst: Homologues of CKX3, cytokinin dehydrogenase activity (EC 1.5.99.12)
Where:
  isopentenyladenine = N(6)-dimethylallyladenine
  3-methyl-2-butenal = 3-methylbut-2-enal
  Homologues of CKX3 = any of CKX3 (LOC123046279), CKX3 (LOC123121802), CKX3 (LOC123181110)

Step 2. Degradation of trans-zeatin
Inputs: H+ + H2O + FAD + trans-zeatin
Outputs: FADH2 + Adenine + 3-methyl-4-trans-hydroxy-2-butenal
Compartment: endoplasmic reticulum lumen

Step 3. Degradation of trans-zeatin riboside
Inputs: H+ + H2O + FAD + trans-zeatin riboside
Outputs: FADH2 + adenosine + 3-methyl-4-trans-hydroxy-2-butenal
Compartment: endoplasmic reticulum lumen
Where:
  trans-zeatin riboside = 9-ribosyl-trans-zeatin

Members (3): LOC123046279, LOC123121802, LOC123181110